Organism: Homo sapiens

Components:
WNT7A (Protein Wnt-7a, UniProt O00755)
WNT4 (Protein Wnt-4, UniProt P56705)
WNT7B (Protein Wnt-7b, UniProt P56706)
WLS (Protein wntless homolog, UniProt Q5T9L3)

hu.MAP: huMAP3_13291.1
Evidence: machine learning method evidence used in automatic assertion (ECO:0008004)

Complex: Predicted complex WLS-WNT4-WNT7A-WNT7B
Complex Portal accession: CPX-17119